MapMan bin: Protein biosynthesis > translation initiation > Pre-Initiation Complex (PIC) module > eIF3 mRNA-to-PIC binding complex > component eIF3l
Species: Durio zibethinus
Database: MapMan bin assignment (PLAZA 5.0)
Identifier: 17.4.1.3.12
Parent bin: Protein biosynthesis > translation initiation > Pre-Initiation Complex (PIC) module > eIF3 mRNA-to-PIC binding complex

Genes assigned to this bin (3):
- Duzib150G0487
- Duzib168G1821
- Duzib187G0091
